One subsystem of SRR22360824_bin.21 (ParkinsonLab/Chicken_microbiome), a genome-scale metabolic model of Candidatus Gallimonas gallistercoris: 5 reactions and 5 genes.

- H2O + NAD + IMP ⇌ H+ + NADH + XMP in the cytosol. IMP:NAD+ oxidoreductase (EC 1.1.1.205, 1.2.1.14), encoded by k141_107871_561_1970. KEGG R01130; MetaNetX MNXR100830.
- ATP + NH3 + XMP → 3 H+ + AMP + PPi + GMP in the cytosol. Xanthosine-5'-phosphate:ammonia ligase (AMP-forming) (EC 6.3.5.2, 6.3.4.1), encoded by k141_192478_1613_2863. KEGG R01230; MetaNetX MNXR100383.
- H2O + ATP + L-Glutamine + XMP → 3 H+ + AMP + PPi + L-Glutamate + GMP in the cytosol. Xanthosine-5'-phosphate:L-glutamine amido-ligase (AMP-forming) (EC 6.3.5.2, 6.3.4.1), encoded by k141_137153_2574_850. KEGG R01231; MetaNetX MNXR100384.
- H2O + NAD + 6-Thioinosine 5'-monophosphate ⇌ H+ + NADH + 6-Thioxanthine 5'-monophosphate in the cytosol. 6-thioinosine 5'-monophosphate:NAD+ oxidoreductase (EC 1.1.1.205, 1.2.1.14), encoded by k141_179328_1578_2978. KEGG R08240; MetaNetX MNXR95106.
- H2O + ATP + L-Glutamine + 6-Thioxanthine 5'-monophosphate → 3 H+ + AMP + PPi + L-Glutamate + 6-Thioguanosine monophosphate in the cytosol. 6-thioxanthine 5'-monophosphate:L-glutamine amido-ligase (AMP-forming) (EC 6.3.5.2, 6.3.4.1), encoded by k141_22746_43301_45208. KEGG R08244; MetaNetX MNXR95107.

Genes: k141_107871_561_1970, k141_192478_1613_2863, k141_137153_2574_850, k141_179328_1578_2978, k141_22746_43301_45208

Subsystem: guanosine ribonucleotides de novo biosynthesis